Organism: Halorhodospira halophila SL1. Proteins placed by automatic annotation (unreviewed entries).

Sub-pathway: IMP from 5-formamido-1-(5-phospho-D-ribosyl)imidazole-4-carboxamide
Step 1 of 1: IMP cyclohydrolase (EC 3.5.4.10); phosphoribosylaminoimidazolecarboxamide formyltransferase (EC 2.1.2.3). Genes: purH (Hhal_2000, A1WYK2)
  IMP + H2O = 5-formamido-1-(5-phospho-D-ribosyl)imidazole-4-carboxamide [RHEA:18445]
  (6R)-10-formyltetrahydrofolate + 5-amino-1-(5-phospho-beta-D-ribosyl)imidazole-4-carboxamide = 5-formamido-1-(5-phospho-D-ribosyl)imidazole-4-carboxamide + (6S)-5,6,7,8-tetrahydrofolate [RHEA:22192]

Sub-pathway: N(1)-(5-phospho-D-ribosyl)glycinamide from 5-phospho-alpha-D-ribose 1-diphosphate
Step 1 of 2: amidophosphoribosyltransferase (EC 2.4.2.14). Genes: purF (Hhal_1798, A1WY00)
  5-phospho-beta-D-ribosylamine + L-glutamate + diphosphate = 5-phospho-alpha-D-ribose 1-diphosphate + L-glutamine + H2O [RHEA:14905]
Step 2 of 2: phosphoribosylamine--glycine ligase (EC 6.3.4.13). Genes: purD (Hhal_1999, A1WYK1)
  5-phospho-beta-D-ribosylamine + glycine + ATP = N(1)-(5-phospho-beta-D-ribosyl)glycinamide + ADP + phosphate + H(+) [RHEA:17453]

Sub-pathway: N(2)-formyl-N(1)-(5-phospho-D-ribosyl)glycinamide from N(1)-(5-phospho-D-ribosyl)glycinamide (10-formyl THF route)
Step 1 of 1: phosphoribosylglycinamide formyltransferase 1 (EC 2.1.2.2). Genes: purN (Hhal_0711, A1WUY1)
  N(1)-(5-phospho-beta-D-ribosyl)glycinamide + (6R)-10-formyltetrahydrofolate = N(2)-formyl-N(1)-(5-phospho-beta-D-ribosyl)glycinamide + (6S)-5,6,7,8-tetrahydrofolate + H(+) [RHEA:15053]

Sub-pathway: 5-amino-1-(5-phospho-D-ribosyl)imidazole from N(2)-formyl-N(1)-(5-phospho-D-ribosyl)glycinamide
Step 1 of 2: phosphoribosylformylglycinamidine synthase (EC 6.3.5.3). Genes: purL (Hhal_2196, A1WZ48)
  N(2)-formyl-N(1)-(5-phospho-beta-D-ribosyl)glycinamide + L-glutamine + ATP + H2O = 2-formamido-N(1)-(5-O-phospho-beta-D-ribosyl)acetamidine + L-glutamate + ADP + phosphate + H(+) [RHEA:17129]
Step 2 of 2: phosphoribosylformylglycinamidine cyclo-ligase (EC 6.3.3.1). Genes: purM (Hhal_0710, A1WUY0)
  2-formamido-N(1)-(5-O-phospho-beta-D-ribosyl)acetamidine + ATP = 5-amino-1-(5-phospho-beta-D-ribosyl)imidazole + ADP + phosphate + H(+) [RHEA:23032]

Sub-pathway: 5-amino-1-(5-phospho-D-ribosyl)imidazole-4-carboxylate from 5-amino-1-(5-phospho-D-ribosyl)imidazole (N5-CAIR route)
Step 1 of 2: 5-(carboxyamino)imidazole ribonucleotide synthase (EC 6.3.4.18). Genes: purK (Hhal_2070, A1WYS2)
  5-amino-1-(5-phospho-beta-D-ribosyl)imidazole + hydrogencarbonate + ATP = 5-carboxyamino-1-(5-phospho-D-ribosyl)imidazole + ADP + phosphate + 2 H(+) [RHEA:19317]
Step 2 of 2: 5-(carboxyamino)imidazole ribonucleotide mutase (EC 5.4.99.18). Genes: purE (Hhal_2071, A1WYS3)
  5-carboxyamino-1-(5-phospho-D-ribosyl)imidazole + H(+) = 5-amino-1-(5-phospho-D-ribosyl)imidazole-4-carboxylate [RHEA:13193]

Sub-pathway: 5-amino-1-(5-phospho-D-ribosyl)imidazole-4-carboxamide from 5-amino-1-(5-phospho-D-ribosyl)imidazole-4-carboxylate
Step 2 of 2: adenylosuccinate lyase (EC 4.3.2.2). Genes: Hhal_0026 (A1WT09)
  (2S)-2-[5-amino-1-(5-phospho-beta-D-ribosyl)imidazole-4-carboxamido]succinate = 5-amino-1-(5-phospho-beta-D-ribosyl)imidazole-4-carboxamide + fumarate [RHEA:23920]
  N(6)-(1,2-dicarboxyethyl)-AMP = fumarate + AMP [RHEA:16853]

Pathway: IMP biosynthesis via de novo pathway (purine metabolism) in Halorhodospira halophila SL1.
